Inorganic Ion Transport and Metabolism in Novosphingobium resinovorum SA1
Subsystem of EMBL GEMs Novosphingobium resinovorum SA1, a genome-scale metabolic model of Novosphingobium resinovorum SA1. It holds 39 reactions and 35 genes.
The model file names no subsystems; reactions are grouped by the subsystem or pathway that their identifiers have in BiGG, VMH, KEGG or MetaCyc, so a group may be only a fragment of its pathway.

reaction | equation | compartment | EC | gene rule | PMID
ASR: Arsenate reductase | Arsenate + 2 Reduced glutathione => Arsenite + Oxidized glutathione + H2O | cytosol | 1.20.4.1 | - | -
CLt3_2pp: Chloride transport out via proton antiport (2:1) (periplasm) | H+ [cytosol] + 2 Chloride [periplasm] => 2 Chloride [cytosol] + H+ [periplasm] | several | - | BES08_RS29895 [WP_069710284_1] or WP_083274730.1 | -
CU1Opp: Cuprous Oxidase (Cu+1) | 4 Cu+ + 4 H+ + O2 => 4 Cu2+ + 2 H2O | periplasm | 1.16.3 | BES08_RS21035 [WP_036528866_1] or BES08_RS30140 [WP_069710299_1] | -
CU2abcpp: Copper (Cu+2) ABC transporter (periplasm) | ATP [cytosol] + Cu2+ [cytosol] + H2O [cytosol] => ADP [cytosol] + H+ [cytosol] + Phosphate [cytosol] + Cu2+ [periplasm] | several | 3.6.3.4 | BES08_RS30110 [WP_030089527_1] | -
FDMO: FMNH2-dependent monooxygenase | Reduced FMN + Isethionic acid + O2 => FMN + Glycolaldehyde + H+ + H2O + Sulfite | cytosol | 1.14.14.5 | BES08_RS16775 [WP_069708992_1] | -
FDMO2: FMNH2-dependent monooxygenase (methanesulfonate) | Reduced FMN + Methanesulfonate + O2 => Formaldehyde + FMN + H+ + H2O + Sulfite | cytosol | 1.14.14.5 | BES08_RS16775 [WP_069708992_1] | -
FDMO3: FMNH2-dependent monooxygenase (ethanesulfonate) | Ethanesulfonate + Reduced FMN + O2 => Acetaldehyde + FMN + H+ + H2O + Sulfite | cytosol | - | BES08_RS16775 [WP_069708992_1] | -
FDMO4: FMNH2-dependent monooxygenase (butanesulfonate) | Butanesulfonate + Reduced FMN + O2 => Butanal + FMN + H+ + H2O + Sulfite | cytosol | 1.14.14.5 | BES08_RS16775 [WP_069708992_1] | -
FDMO6: FMNH2-dependent monooxygenase (sulfoacetate) | Reduced FMN + O2 + Sulfoacetate => FMN + Glyoxylate + H+ + H2O + Sulfite | cytosol | - | BES08_RS16775 [WP_069708992_1] | -
FEENTERabcpp: Fe-enterobactin transport via ABC system (periplasm) | ATP [cytosol] + H2O [cytosol] + Fe-enterobactin [periplasm] => ADP [cytosol] + Fe-enterobactin [cytosol] + H+ [cytosol] + Phosphate [cytosol] | several | 3.6.3.34 | - | -
FEENTERR1: Fe-enterobactin reduction (Fe(III)-unloading) | FADH2 + 2 Fe-enterobactin => 2 Enterochelin + FAD + 2 Fe2+ + 2 H+ | cytosol | - | - | -
FE2t3pp: Iron (Fe+2) transport out via proton antiport (periplasm) | Fe2+ [cytosol] + H+ [periplasm] => H+ [cytosol] + Fe2+ [periplasm] | several | - | BES08_RS13925 [WP_069708645_1] | -
FE2abcpp: Iron (II) transport via ABC system (periplasm) | ATP [cytosol] + H2O [cytosol] + Fe2+ [periplasm] => ADP [cytosol] + Fe2+ [cytosol] + H+ [cytosol] + Phosphate [cytosol] | several | - | obgE [WP_008830189_1] or era [WP_036522661_1] or BES08_RS19195 [WP_036525054_1] | -
FEROpp: Ferroxidase | 4 Fe2+ + 4 H+ + O2 => 4 Fe3+ + 2 H2O | periplasm | 1.16.3.1 | BES08_RS21035 [WP_036528866_1] or BES08_RS30140 [WP_069710299_1] | -
FEENTERtex: Enterochelin transport (secretion periplasm) | Enterochelin [periplasm] + H+ [periplasm] => H+ [cytosol] + Enterochelin [extracellular space] | several | - | BES08_RS13695 [WP_069708626_1] | -
MG2tpp: Magnesium (+2) transport in via diffusion | Magnesium [periplasm] => Magnesium [cytosol] | several | - | BES08_RS28345 [WP_008829277_1] | -
MG2uabcpp: Magnesium (Mg+2) ABC transporter (ubtake, periplasm) | ATP [cytosol] + H2O [cytosol] + Magnesium [periplasm] => ADP [cytosol] + H+ [cytosol] + Magnesium [cytosol] + Phosphate [cytosol] | several | 3.6.3.2 | BES08_RS28210 [WP_008828474_1] or WP_008831008.1 | -
MN2t3pp: Manganese (Mn+2) transport out via proton antiport (periplasm) | Mn2+ [cytosol] + H+ [periplasm] => H+ [cytosol] + Mn2+ [periplasm] | several | - | BES08_RS08550 [WP_069708098_1] or BES08_RS13925 [WP_069708645_1] | -
MOBDabcpp: Molybdate transport via ABC system (periplasm) | ATP [cytosol] + H2O [cytosol] + Molybdate [periplasm] => ADP [cytosol] + H+ [cytosol] + Molybdate [cytosol] + Phosphate [cytosol] | several | 3.6.3.29 | BES08_RS02890 [WP_036522841_1] and modB [WP_069707679_1] and modA [WP_069707680_1] | -
NAt3_2pp: Sodium proton antiporter (H:NA is 2) (periplasm) | Sodium [cytosol] + 2 H+ [periplasm] => 2 H+ [cytosol] + Sodium [periplasm] | several | - | nhaA [WP_036525313_1] or nhaA [WP_069710282_1] | -
NAt3pp: Sodium transport out via proton antiport (cytoplasm to periplasm) | Sodium [cytosol] + H+ [periplasm] => H+ [cytosol] + Sodium [periplasm] | several | - | BES08_RS19455 [WP_008832393_1] or BES08_RS00115 [WP_069707337_1] or WP_069708185.1 or WP_069709883.1 | -
NH4tpp: Ammonia reversible transport (periplasm) | Ammonium [periplasm] <=> Ammonium [cytosol] | several | - | BES08_RS15455 [WP_008832048_1] (can also be spontaneous) | -
NO2t2rpp: Nitrite transport in via proton symport, reversible (periplasm) | H+ [periplasm] + Nitrite [periplasm] <=> H+ [cytosol] + Nitrite [cytosol] | several | - | BES08_RS27870 [WP_008827820_1] | -
O2tpp: O2 transport via diffusion (periplasm) | O2 [periplasm] <=> O2 [cytosol] | several | - | none (spontaneous) | -
PIt2rpp: Phosphate reversible transport via symport (periplasm) | H+ [periplasm] + Phosphate [periplasm] <=> H+ [cytosol] + Phosphate [cytosol] | several | - | BES08_RS17295 [WP_008831756_1] or BES08_RS21140 [WP_051587106_1] | -
SALCHS4FEabcpp: Salmochelin S4 Fe III transport via ABC system periplasm | ATP [cytosol] + H2O [cytosol] + Salmochelin-S4-Fe-III [periplasm] => ADP [cytosol] + H+ [cytosol] + Phosphate [cytosol] + Salmochelin-S4-Fe-III [cytosol] | several | - | - | -
SALCHS4FER1: Salmochelin S4 Fe III reduction Fe III unloading | FADH2 + 2 Salmochelin-S4-Fe-III => FAD + 2 Fe2+ + 2 H+ + 2 Salmochelin-S4 | cytosol | - | - | -
SALCHS4tex: Salmochelin S4 transport secretion periplasm | H+ [periplasm] + Salmochelin-S4 [periplasm] => H+ [cytosol] + Salmochelin-S4 [extracellular space] | several | - | - | -
SULabcpp: Sulfate transport via ABC system (periplasm) | ATP [cytosol] + H2O [cytosol] + Sulfate [periplasm] => ADP [cytosol] + H+ [cytosol] + Phosphate [cytosol] + Sulfate [cytosol] | several | 3.6.3.25 | BES08_RS02890 [WP_036522841_1] and modB [WP_069707679_1] and modA [WP_069707680_1] | -
ZN2t3pp: Zinc (Zn+2) transport out via proton antiport (periplasm) | Zinc [cytosol] + H+ [periplasm] => H+ [cytosol] + Zinc [periplasm] | several | - | BES08_RS08550 [WP_069708098_1] or BES08_RS13925 [WP_069708645_1] | -
CD2t3pp: Cadmium (Cd+2) transport out via proton antiport (periplasm) | Cadmium [cytosol] + H+ [periplasm] => H+ [cytosol] + Cadmium [periplasm] | several | - | BES08_RS08550 [WP_069708098_1] or BES08_RS13925 [WP_069708645_1] | -
CD2tpp: Cadmium (+2) transport in via permease (no H+) | Cadmium [periplasm] => Cadmium [cytosol] | several | - | - | -
COBALT2t3pp: Cobalt (Co+2) transport out via proton antiport (periplasm) | Co2+ [cytosol] + H+ [periplasm] => H+ [cytosol] + Co2+ [periplasm] | several | - | BES08_RS08550 [WP_069708098_1] or BES08_RS13925 [WP_069708645_1] | -
COBALT2tpp: Cobalt transport in via permease (no H+) | Co2+ [periplasm] => Co2+ [cytosol] | several | - | BES08_RS28345 [WP_008829277_1] | -
Kabcpp: Potassium ABC transporter (periplasm) | ATP [cytosol] + H2O [cytosol] + Potassium [periplasm] => ADP [cytosol] + H+ [cytosol] + Potassium [cytosol] + Phosphate [cytosol] | several | 3.6.3.12 | kdpC [WP_036527908_1] and kdpA [WP_036527911_1] and kdpB [WP_069709417_1] | -
Kt3pp: Potassium transport out via proton antiport (periplasm) | Potassium [cytosol] + H+ [periplasm] => H+ [cytosol] + Potassium [periplasm] | several | - | ybaL [WP_008833586_1] or BES08_RS07915 [WP_069708030_1] or BES08_RS08680 [WP_069708112_1] or WP_069708185.1 or BES08_RS11430 [WP_069708347_1] or WP_069709883.1 | -
Kt2pp: Potassium transport in via proton symport (periplasm) | H+ [periplasm] + Potassium [periplasm] => H+ [cytosol] + Potassium [cytosol] | several | - | WP_036527998.1 | -
NI2t3pp: Nickle (Ni+2) transport out via proton antiport (periplasm) | Nickel [cytosol] + H+ [periplasm] => H+ [cytosol] + Nickel [periplasm] | several | - | BES08_RS08550 [WP_069708098_1] or BES08_RS13925 [WP_069708645_1] | -
NI2tpp: Nickel (+2) transport in via permease (no H+) | Nickel [periplasm] => Nickel [cytosol] | several | - | BES08_RS28345 [WP_008829277_1] | -

Genes: BES08_RS08550, BES08_RS13925, BES08_RS29895, WP_083274730.1, BES08_RS28345, BES08_RS21035, BES08_RS30140, BES08_RS30110, BES08_RS16775, obgE, era, BES08_RS19195, BES08_RS13695, kdpC, kdpA, kdpB, WP_036527998.1, ybaL, BES08_RS07915, BES08_RS08680, WP_069708185.1, BES08_RS11430, WP_069709883.1, BES08_RS28210, WP_008831008.1, BES08_RS02890, modB, modA, nhaA, BES08_RS19455, BES08_RS00115, BES08_RS15455, BES08_RS27870, BES08_RS17295, BES08_RS21140